Nutrient uptake > sulfur assimilation > sulfate assimilation
Galdieria sulphuraria, MapMan bin assignment (Mercator4 X4, Ensembl Plants 39)

Identifier: 25.2.1
Parent bin: Nutrient uptake > sulfur assimilation
Child terms with annotated genes: Nutrient uptake > sulfur assimilation > sulfate assimilation > ATP sulfurylase (1); Nutrient uptake > sulfur assimilation > sulfate assimilation > APS kinase (1); Nutrient uptake > sulfur assimilation > sulfate assimilation > (P)APS reductase (1); Nutrient uptake > sulfur assimilation > sulfate assimilation > sulfite reductase (1)

Nutrient uptake > sulfur assimilation > sulfate assimilation > ATP sulfurylase (1):
- Gasu_08490 (sulfate adenylyltransferase)

Nutrient uptake > sulfur assimilation > sulfate assimilation > APS kinase (1):
Gasu_42650

Nutrient uptake > sulfur assimilation > sulfate assimilation > (P)APS reductase (1):
- Gasu_09200 (adenylylsulfate (APS) reductase, thioredoxin-independent)

Nutrient uptake > sulfur assimilation > sulfate assimilation > sulfite reductase (1):
- Gasu_27710 (sulfite reductase (ferredoxin))
